Galactose metabolism - Pseudonocardia broussonetiae
KEGG pathway pbro00052
Organism: Pseudonocardia broussonetiae (Prokaryotes > Bacteria > Actinomycetota > Pseudonocardia)
Genes are placed on KEGG's reference pathway by orthology. The organism may not use every step.
Class: Metabolism > Carbohydrate metabolism

Galactose degradation, Leloir pathway, galactose => alpha-D-glucose-1P (module M00632, complete in this genome):
1) D-Galactose <=> alpha-D-Galactose (R10619, EC 5.1.3.3). Catalysed by aldose 1-epimerase: HOP40_08220, HOP40_22390.
2) alpha-D-Galactose => alpha-D-Galactose 1-phosphate. ATP + alpha-D-Galactose <=> ADP + alpha-D-Galactose 1-phosphate (R01092, EC 2.7.1.6). Catalysed by galactokinase: galK (HOP40_33800).
3) alpha-D-Galactose 1-phosphate + UDP-glucose <=> UDP-alpha-D-galactose + D-Glucose 1-phosphate. UDP-glucose + alpha-D-Galactose 1-phosphate <=> D-Glucose 1-phosphate + UDP-alpha-D-galactose (R00955, EC 2.7.7.12). Catalysed by UDPglucose--hexose-1-phosphate uridylyltransferase: galT (HOP40_33795).
4) UDP-alpha-D-galactose <=> UDP-glucose. UDP-glucose <=> UDP-alpha-D-galactose (R00291, EC 5.1.3.2). Catalysed by UDP-glucose 4-epimerase: HOP40_11205, HOP40_15650, galE (HOP40_31685).

Further reactions:
  UDP-alpha-D-galactose <=> UDP-alpha-D-galactofuranose (R00505, EC 5.4.99.9). Catalysed by UDP-galactopyranose mutase: glf (HOP40_07245).
  D-Tagatose 6-phosphate <=> D-Tagatose 1,6-bisphosphate. D-Tagatose 6-phosphate + ATP <=> D-Tagatose 1,6-bisphosphate + ADP (R03236, EC 2.7.1.11). Catalysed by 6-phosphofructokinase 1: HOP40_01425; ATP-dependent phosphofructokinase / diphosphate-dependent phosphofructokinase: HOP40_14020.
  D-Tagatose 6-phosphate <=> D-Tagatose 1,6-bisphosphate. CTP + D-Tagatose 6-phosphate <=> CDP + D-Tagatose 1,6-bisphosphate (R03237, EC 2.7.1.11). Catalysed by 6-phosphofructokinase 1: HOP40_01425.
  D-Tagatose 6-phosphate <=> D-Tagatose 1,6-bisphosphate. UTP + D-Tagatose 6-phosphate <=> UDP + D-Tagatose 1,6-bisphosphate (R03238, EC 2.7.1.11). Catalysed by 6-phosphofructokinase 1: HOP40_01425.
  D-Tagatose 6-phosphate <=> D-Tagatose 1,6-bisphosphate. ITP + D-Tagatose 6-phosphate <=> IDP + D-Tagatose 1,6-bisphosphate (R03239, EC 2.7.1.11). Catalysed by 6-phosphofructokinase 1: HOP40_01425.
  D-Galactose <=> D-Tagatose (R13545, EC 5.3.1.4). Catalysed by L-arabinose isomerase: araA (HOP40_22420).
  alpha-D-Glucose <=> alpha-D-Glucose 6-phosphate. ATP + alpha-D-Glucose <=> ADP + alpha-D-Glucose 6-phosphate (R01786, EC 2.7.1.2). Catalysed by glucokinase: HOP40_30535, HOP40_33500.
  Galactan => D-Galactose. Galactan + H2O <=> D-Galactose + Galactan (R01105, EC 3.2.1.23). Catalysed by beta-galactosidase: HOP40_33785.
  Sucrose => D-Glucose + D-Fructose. Sucrose + H2O <=> D-Fructose + D-Glucose (R00801, EC 3.2.1.20). Catalysed by alpha-glucosidase: HOP40_22975, HOP40_34640.
  D-Glucose 1-phosphate <=> UDP-glucose. UTP + D-Glucose 1-phosphate <=> Diphosphate + UDP-glucose (R00289, EC 2.7.7.9). Catalysed by UTP--glucose-1-phosphate uridylyltransferase: HOP40_03985.
  D-Glucose 1-phosphate <=> alpha-D-Glucose 6-phosphate (R00959, EC 5.4.2.2). Catalysed by phosphoglucomutase: HOP40_31975.

Modules complete in this genome:
  Galactose degradation, Leloir pathway, galactose => alpha-D-glucose-1P (M00632)
  UDP-Gal biosynthesis, Gal => UDP-Gal (M00554)
  UDP-Galf biosynthesis, UDP-Glc => UDP-Galf (M01004)
